Organism: Triticum aestivum
Source: MapMan bin assignment (PLAZA 5.0)

Genes assigned to this bin (3):
- LOC123105924 (uncharacterized LOC123105924)
- LOC123098987 (uncharacterized LOC123098987)
- LOC123093754 (uncharacterized LOC123093754)

MapMan bin: RNA processing > RNA modification > tRNA methylation > tRNA cytidine-methyltransferase (TRM140)
Identifier: 16.5.7.13
Parent bin: RNA processing > RNA modification > tRNA methylation
